# Protein modification > glycosylation > N-linked glycosylation > dolichol-phosphate-linked oligosaccharide precursor assembly > flippase (RFT1)

Organism: Brachypodium distachyon
Source: MapMan bin assignment (PLAZA 5.0)

Genes assigned to this bin (1):
- LOC100821683 (protein RFT1 homolog)

Identifier: 18.1.1.4.12
Parent bin: Protein modification > glycosylation > N-linked glycosylation > dolichol-phosphate-linked oligosaccharide precursor assembly
